Organism: Rhizobium oryziradicis. Proteins placed by automatic annotation (unreviewed entries).

Sub-pathway: L-glutamate 5-semialdehyde from L-glutamate
Step 1 of 2: glutamate 5-kinase (EC 2.7.2.11). Genes: proB (BJF95_00740, A0A1Q8ZLT6)
  L-glutamate + ATP = L-glutamyl 5-phosphate + ADP [RHEA:14877]
Step 2 of 2: glutamate-5-semialdehyde dehydrogenase (EC 1.2.1.41). Genes: proA (BJF95_00745, A0A1Q8ZLP5)
  L-glutamate 5-semialdehyde + phosphate + NADP(+) = L-glutamyl 5-phosphate + NADPH + H(+) [RHEA:19541]

Sub-pathway: L-proline from L-glutamate 5-semialdehyde
Step 1 of 1: pyrroline-5-carboxylate reductase (EC 1.5.1.2). Genes: proC (BJF95_07540, A0A1Q8ZR63)
  L-proline + NAD(+) = (S)-1-pyrroline-5-carboxylate + NADH + 2 H(+) [RHEA:14105]
  L-proline + NADP(+) = (S)-1-pyrroline-5-carboxylate + NADPH + 2 H(+) [RHEA:14109]

Pathway: L-proline biosynthesis (amino-acid biosynthesis) in Rhizobium oryziradicis.
